One subsystem of EMBL GEMs Halomonas shengliensis CGMCC 1 6444, a genome-scale metabolic model of Halomonas shengliensis CGMCC 1 6444: 9 reactions and 14 genes.
The model file names no subsystems; reactions are grouped by the subsystem or pathway that their identifiers have in BiGG, VMH, KEGG or MetaCyc, so a group may be only a fragment of its pathway.

- Acetate + ATP <-> Acetyl phosphate + ADP in the cytosol. Acetate kinase (EC 2.7.2.15), encoded by WP_089676697.1.
- Acetyl-CoA + Phosphate <-> Acetyl phosphate + Coenzyme A in the cytosol. Phosphotransacetylase (EC 2.3.1.8), encoded by WP_089676695.1 or WP_089677404.1.
- Acetate + ATP + Coenzyme A -> Acetyl-CoA + AMP + Diphosphate in the cytosol. Acetyl-CoA synthetase (EC 6.2.1.1), encoded by WP_089680604.1.
- Acetate + Succinyl-CoA <-> Acetyl-CoA + Succinate in the cytosol. Succinyl-CoA:acetate CoA transferase (EC 2.8.3.18), encoded by WP_089680144.1.
- Acetol + H+ + Nicotinamide adenine dinucleotide phosphate - reduced -> (S)-Propane-1,2-diol + Nicotinamide adenine dinucleotide phosphate in the cytosol. Aldose reductase (acetol), no gene assigned.
- Reduced glutathione + D-Lactaldehyde + Nicotinamide adenine dinucleotide <-> H+ + (R)-S-Lactoylglutathione + Nicotinamide adenine dinucleotide - reduced in the cytosol. D-Lactaldehyde NAD+ oxidoreductase (glutathione-formylating), encoded by WP_045995012.1 or WP_089677802.1.
- H+ + Oxaloacetate -> CO2 + Pyruvate in the cytosol. Oxaloacetate decarboxylase (EC 4.1.1.3), encoded by WP_089676401.1 or (WP_089676946.1 and WP_089676947.1 and WP_089676948.1).
- Acetaldehyde + H+ + Nicotinamide adenine dinucleotide - reduced -> Ethanol + Nicotinamide adenine dinucleotide in the cytosol. Alcohol dehydrogenase  reverse rxn  acetaldehyde   ethanol (EC 1.1.1.71), encoded by WP_089676866.1 or WP_089679807.1.
- Ethanol + Nicotinamide adenine dinucleotide <-> Acetaldehyde + H+ + Nicotinamide adenine dinucleotide - reduced in the cytosol. Alcohol dehydrogenase (ethanol) (EC 1.1.1.71), encoded by WP_089676866.1 or WP_089677802.1 or WP_089679807.1 or WP_089679950.1.

Subsystem: Pyruvate metabolism